Glycine cleavage in Candidatus Ruthia magnifica Cm Calyptogena magnifica

Genome GCF_000015105.1 (Gammaproteobacteria); 5 of 5 orthologous groups present.

- GcvP1, Glycine cleavage system protein P (pyridoxal-binding), N-terminal domain (COG0403; EC 1.4.4.2): RMAG_RS04070 (WP_011738166.1, 937 aa)
  N(6)-[(R)-lipoyl]-L-lysyl-[glycine-cleavage complex H protein] + glycine + H(+) = N(6)-[(R)-S(8)-aminomethyldihydrolipoyl]-L-lysyl-[glycine-cleavage complex H protein] + CO2
- GcvP2, Glycine cleavage system protein P (pyridoxal-binding), C-terminal domain (COG1003; EC 1.4.4.2): RMAG_RS04070 (WP_011738166.1, 937 aa)
  N(6)-[(R)-lipoyl]-L-lysyl-[glycine-cleavage complex H protein] + glycine + H(+) = N(6)-[(R)-S(8)-aminomethyldihydrolipoyl]-L-lysyl-[glycine-cleavage complex H protein] + CO2
- GcvT, Glycine cleavage system protein T (aminomethyltransferase) (COG0404; EC 2.1.2.10): RMAG_RS04585 (WP_011738262.1, 358 aa)
  N(6)-[(R)-S(8)-aminomethyldihydrolipoyl]-L-lysyl-[protein] + (6S)-5,6,7,8-tetrahydrofolate = N(6)-[(R)-dihydrolipoyl]-L-lysyl-[protein] + (6R)-5,10-methylene-5,6,7,8-tetrahydrofolate + NH4(+)
- GcvH, Glycine cleavage system protein H (lipoate-binding) (COG0509): RMAG_RS04580 (WP_011738261.1, 124 aa)
- Lpd, Dihydrolipoyl dehydrogenase (COG1249; EC 1.8.1.4): RMAG_RS01495 (WP_011737696.1, 443 aa), RMAG_RS04780 (WP_041194943.1, 470 aa)
  N(6)-[(R)-dihydrolipoyl]-L-lysyl-[protein] + NAD(+) = N(6)-[(R)-lipoyl]-L-lysyl-[protein] + NADH + H(+)
